Glutamate metabolism in Methylophaga muralis Bur 1
Subsystem of EMBL GEMs Methylophaga muralis Bur 1, a genome-scale metabolic model of Methylophaga muralis Bur 1. It holds 4 reactions and 7 genes.
The model file names no subsystems; reactions are grouped by the subsystem or pathway that their identifiers have in BiGG, VMH, KEGG or MetaCyc, so a group may be only a fragment of its pathway.

1. Glutamine synthetase, EC 6.3.1.2
   ATP + L-Glutamate + Ammonium => ADP + L-Glutamine + H+ + Phosphate  (cytosol)
   Genes: WP_069295874.1 or WP_069296642.1 or WP_069296691.1

2. Glutaminase, EC 6.3.5.5
   L-Glutamine + H2O => L-Glutamate + Ammonium  (cytosol)
   Genes: WP_069294924.1

3. Glutamate dehydrogenase (NADP), EC 1.4.1.4
   L-Glutamate + H2O + Nicotinamide adenine dinucleotide phosphate <=> 2-Oxoglutarate + H+ + Nicotinamide adenine dinucleotide phosphate - reduced + Ammonium  (cytosol)
   Genes: WP_069295616.1

4. Glutamate synthase (NADPH), EC 1.4.1.13
   2-Oxoglutarate + L-Glutamine + H+ + Nicotinamide adenine dinucleotide phosphate - reduced => 2 L-Glutamate + Nicotinamide adenine dinucleotide phosphate  (cytosol)
   Genes: WP_069294831.1 and WP_069294832.1

Genes: WP_069295874.1, WP_069296642.1, WP_069296691.1, WP_069295616.1, WP_069294924.1, WP_069294831.1, WP_069294832.1